A KEGG organism pathway
Organism: Atta cephalotes (leaf cutting ant) (Eukaryotes > Animals > Insects > Hymenoptera)
The steps and any description are KEGG's general ones. This genome's genes are matched to them by orthology.

Reactions
Sulfate <=> Adenylyl sulfate. ATP + Sulfate <=> Diphosphate + Adenylyl sulfate (R00529, EC 2.7.7.4). Catalysed by 3'-phosphoadenosine 5'-phosphosulfate synthase: 105618955, Papss (105625874).
Adenylyl sulfate => 3'-Phosphoadenylyl sulfate. ATP + Adenylyl sulfate <=> ADP + 3'-Phosphoadenylyl sulfate (R00509, EC 2.7.1.25). Catalysed by 3'-phosphoadenosine 5'-phosphosulfate synthase: 105618955, Papss.
3'-Phosphoadenylyl sulfate => Adenylyl sulfate. 3'-Phosphoadenylyl sulfate + H2O <=> Adenylyl sulfate + Orthophosphate (R00508, EC 3.1.3.7). Catalysed by 3'(2'), 5'-bisphosphate nucleotidase: 105620553; Golgi-resident PAP phosphatase: 105622833.
Sulfite => Sulfate. Sulfite + Oxygen + H2O <=> Sulfate + Hydrogen peroxide (R00533, EC 1.8.3.1). Catalysed by sulfite oxidase: shop (105617346).
Hydrogen sulfide => S-Sulfanylglutathione. Hydrogen sulfide + Glutathione + Quinone <=> S-Sulfanylglutathione + Hydroquinone (R11929, EC 1.8.5.8). Catalysed by eukaryotic sulfide quinone oxidoreductase: Sqor (105624256).
S-Sulfanylglutathione => Sulfite. S-Sulfanylglutathione + Oxygen + H2O <=> Glutathione + Sulfite (R08678, EC 1.13.11.18). Catalysed by sulfur dioxygenase: 105620490, sprt (105618240).
Methanethiol => Hydrogen sulfide. Methanethiol + Oxygen + H2O <=> Hydrogen sulfide + Formaldehyde + Hydrogen peroxide (R01851, EC 1.8.3.4). Catalysed by methanethiol oxidase: 105624229.

The pathway described above: Sulfur metabolism - Atta cephalotes (leaf cutting ant)
KEGG pathway acep00920
Class: Metabolism > Energy metabolism
